A KEGG organism pathway
Organism: Homalodisca vitripennis (glassy-winged sharpshooter) (Eukaryotes > Animals > Insects > other Insecta)
Derived from the reference map by orthology, which does not show that the pathway is active here.

Interactions and regulation (reference wiring, genes placed by orthology):
- Key: -> activation, -| inhibition, => induced expression, =| repressed expression, --- binding, -+- dissociation, ..> indirect effect, -/- lost interaction, ... state change.
- 124363060 [TRHR]/124365446 [TRHR]/124365447 [TRHR] -> Galphaq group (Galphaq, Gbeta13F, Ggamma30A, 124355502 [GNB5], 124374489 [GNB5], 124360288 [GNG12])
- Galphaq group -> Plc21C
- Urodilatin -> 124354615 [NPR1]/124372502 [NPR1]
- 124354615 [NPR1]/124372502 [NPR1] -> 3',5'-Cyclic GMP
- 3',5'-Cyclic GMP -> for/124359728 [PRKG1]
- 124365959 [CRHR1] group (124365959 [CRHR1], 124366199 [CRHR1], 124366279 [CRHR1], 124366476 [CRHR1]) -> Galphaq group; Galphai group (Galphai, Gbeta13F, Ggamma30A, 124355502 [GNB5], 124374489 [GNB5], 124360288 [GNG12]); Galphas group (Galphas, Gbeta13F, Ggamma30A, 124355502 [GNB5], 124374489 [GNB5], 124360288 [GNG12])
- Galphas group -> Adcy2 group (Adcy2, Ac3, Adcy8, 124366297 [ADCY1], 124359537 [ADCY5], 124360204 [ADCY6], 124372766 [ADCY9])
- Adcy2 group -> 3',5'-Cyclic AMP
- 3',5'-Cyclic AMP -> Pka-C1 group (Pka-C1, 124357992 [PKA], 124361488 [PKA], 124361489 [PKA], 124361531 [PKA], 124365247 [PKA], 124365289 [PKA], 124367210 [PKA], 124367211 [PKA])
- Galphai group -| Adcy2 group
- L-Noradrenaline/L-Adrenaline -> 124354608 [ADRA1A]; 124368222 [ADRB1]
- 124368222 [ADRB1] -> Galphas group; Galphai group
- 124354608 [ADRA1A] -> Galphaq group
- 124365332 [HCRTR2]/124370590 [HCRTR2] -> Galphaq group; Galphas group
- Dopamine -> 124359433 [DRD1]/124359437 [DRD1]; Dop2R; the complex of 124359433 [DRD1]/124359437 [DRD1] + Dop2R
- Dop2R -> Galphai group
- 124359433 [DRD1]/124359437 [DRD1] -> Galphas group
- 124359433 [DRD1]/124359437 [DRD1] -> Galphaq group
- 124359433 [DRD1]/124359437 [DRD1] --- Dop2R
- Galphai group -> 124367568 [NOS1]/124367569 [NOS1]
- 124367086 [AVP] -> 124353938 [AVPR1A]
- 124353938 [AVPR1A] -> Galphas group
- 124358050 [INS] group (124358050 [INS], 124358051 [INS], 124358519 [INS], 124358573 [INS], 124358775 [INS], 124358787 [INS], 124370709 [INS]) -> 124355122 [INSR] group (124355122 [INSR], 124357607 [INSR], 124357734 [INSR], 124357735 [INSR])
- 124352971 [TSHR]/124353401 [TSHR]/124374413 [TSHR] -> Galphas group; Galphaq group
- 124363059 [GHSR] -> Galphas group; Galphaq group
- 3',5'-Cyclic AMP -> Epac
- 124362699 [CCKAR]/124363704 [CCKAR] -> Galphaq group; cta group (cta, Gbeta13F, Ggamma30A, 124355502 [GNB5], 124374489 [GNB5], 124360288 [GNG12])
- cta group -> Rho1/124357306 [RHOA]
- Mad -> Med
- Src64B -> Pi3K92E/Pi3K21B
- 124367439 [PTH1R]/124367561 [PTH1R] -> Galphaq group; Galphas group

Genes:
- 124363060: FMRFamide receptor-like [K04282]
- 124365446: thyrotropin-releasing hormone receptor-like [K04282]
- 124365447: thyrotropin-releasing hormone receptor-like [K04282]
- Galphaq (124368955): G protein alpha q subunit isoform X1 [K04634]
- Gbeta13F (124362269): guanine nucleotide-binding protein G(I)/G(S)/G(T) subunit beta-1 isoform X1 [K04536]
- 124355502: guanine nucleotide-binding protein subunit beta-5-like [K04539]
- 124374489: LOW QUALITY PROTEIN: guanine nucleotide-binding protein subunit beta-5-like [K04539]
- 124360288: guanine nucleotide-binding protein subunit gamma-1-like [K04347]
- Ggamma30A (124354518): guanine nucleotide-binding protein subunit gamma-e [K04547]
- Plc21C (124356652): 1-phosphatidylinositol 4,5-bisphosphate phosphodiesterase classes I and II isoform X1 [K05858; EC 3.1.4.11]
- Galphas (124360647): guanine nucleotide-binding protein G(s) subunit alpha [K04632]
- 124366297: Ca(2+)/calmodulin-responsive adenylate cyclase-like [K08041; EC 4.6.1.1]
- Adcy2 (124354225): adenylate cyclase type 2 isoform X1 [K08042; EC 4.6.1.1]
- Ac3 (124364107): LOW QUALITY PROTEIN: adenylate cyclase type 3 [K08043; EC 4.6.1.1]
- 124359537: adenylate cyclase type 6 [K08045; EC 4.6.1.1]
- 124360204: adenylate cyclase type 5-like isoform X1 [K08046; EC 4.6.1.1]
- Adcy8 (124359305): LOW QUALITY PROTEIN: adenylate cyclase type 8 [K08048; EC 4.6.1.1]
- 124372766: LOW QUALITY PROTEIN: adenylate cyclase type 9-like [K08049; EC 4.6.1.1]
- 124357992: cAMP-dependent protein kinase catalytic subunit beta-like isoform X1 [K04345; EC 2.7.11.11]
- Pka-C1 (124359486): cAMP-dependent protein kinase catalytic subunit 1 [K04345; EC 2.7.11.11]
- 124361488: cAMP-dependent protein kinase catalytic subunit gamma-like [K04345; EC 2.7.11.11]
- 124361489: cAMP-dependent protein kinase catalytic subunit beta-like [K04345; EC 2.7.11.11]
- 124361531: cAMP-dependent protein kinase catalytic subunit beta-like [K04345; EC 2.7.11.11]
- 124365247: cAMP-dependent protein kinase catalytic subunit beta-like [K04345; EC 2.7.11.11]
- 124365289: cAMP-dependent protein kinase catalytic subunit alpha-like [K04345; EC 2.7.11.11]
- 124367210: cAMP-dependent protein kinase catalytic subunit beta-like [K04345; EC 2.7.11.11]
- 124367211: cAMP-dependent protein kinase catalytic subunit beta-like [K04345; EC 2.7.11.11]
- Galphai (124369285): guanine nucleotide-binding protein G(i) subunit alpha [K04630]
- 124365959: diuretic hormone receptor-like [K04578]
- 124366199: diuretic hormone receptor-like [K04578]
- 124366279: diuretic hormone receptor-like isoform X1 [K04578]
- 124366476: diuretic hormone receptor-like [K04578]
- 124365332: orexin receptor type 2-like [K04239]
- 124370590: orexin receptor type 2-like [K04239]
- 124367086: neurophysin 1-like [K05242]
- 124353938: vasopressin V1b receptor-like [K04226]
- 124352971: LOW QUALITY PROTEIN: thyrotropin receptor-like [K04249]
- 124353401: lutropin-choriogonadotropic hormone receptor-like [K04249]
- 124374413: lutropin-choriogonadotropic hormone receptor-like [K04249]
- Stat92E (124353062): signal transducer and activator of transcription 5B [K11224]
- Epac (124366216): rap guanine nucleotide exchange factor 4 isoform X1 [K04351]
- kar (124360178): monocarboxylate transporter 10 isoform X1 [K08187]
- Src64B (124353481): tyrosine-protein kinase Src64B [K05704; EC 2.7.10.2]
- 124367439: secretin receptor-like isoform X1 [K04585]
- 124367561: LOW QUALITY PROTEIN: parathyroid hormone/parathyroid hormone-related peptide receptor-like [K04585]
- 124354615: atrial natriuretic peptide receptor 1 isoform X1 [K12323; EC 4.6.1.2]
- 124372502: atrial natriuretic peptide receptor 1 isoform X1 [K12323; EC 4.6.1.2]
- 124359728: cGMP-dependent protein kinase, isozyme 1-like isoform X1 [K07376; EC 2.7.11.12]
- for (124362545): cGMP-dependent protein kinase, isozyme 2 forms cD5/T2 isoform X1 [K07376; EC 2.7.11.12]
- 124354608: LOW QUALITY PROTEIN: alpha-1A adrenergic receptor-like [K04135]
- 124368222: beta-3 adrenergic receptor-like [K04141]
- 124359433: dopamine receptor 1-like [K04144]
- 124359437: dopamine receptor 1-like [K04144]
- Dop2R (124357641): dopamine D2-like receptor isoform X1 [K04145]
- 124367568: nitric oxide synthase, salivary gland-like [K13240; EC 1.14.13.39]
- 124367569: LOW QUALITY PROTEIN: nitric oxide synthase, salivary gland-like [K13240; EC 1.14.13.39]
- 124356788: insulin-like growth factor 1 receptor [K05087; EC 2.7.10.1]
- Pi3K92E (124366359): phosphatidylinositol 4,5-bisphosphate 3-kinase catalytic subunit delta isoform [K00922; EC 2.7.1.153]
- Pi3K21B (124369941): phosphatidylinositol 3-kinase regulatory subunit alpha isoform X1 [K02649]
- 124358050: LIRP-like isoform X1 [K04526]
- 124358051: uncharacterized protein LOC124358051 [K04526]
- 124358519: bombyxin B-3-like [K04526]
- 124358573: bombyxin A-2 homolog [K04526]
- 124358775: LIRP-like [K04526]
- 124358787: bombyxin E-1-like [K04526]
- 124370709: LIRP-like [K04526]
- 124355122: insulin-like peptide receptor isoform X1 [K04527; EC 2.7.10.1]
- 124357607: insulin-like receptor isoform X1 [K04527; EC 2.7.10.1]
- 124357734: insulin-like receptor [K04527; EC 2.7.10.1]
- 124357735: insulin-like peptide receptor [K04527; EC 2.7.10.1]
- 124363059: FMRFamide receptor-like [K04284]
- cta (124367594): LOW QUALITY PROTEIN: guanine nucleotide-binding protein subunit alpha homolog [K04346]
- 124357306: ras-like GTP-binding protein Rho1 [K04513]
- Rho1 (124369121): ras-like GTP-binding protein Rho1 [K04513]
- 124362699: LOW QUALITY PROTEIN: cholecystokinin receptor type A-like [K04194]
- 124363704: cholecystokinin receptor type A-like [K04194]
- Mad (124356544): protein mothers against dpp [K04676]
- Med (124353192): mothers against decapentaplegic homolog 4 isoform X1 [K04501]
- 124361647: LOW QUALITY PROTEIN: adiponectin receptor protein-like [K07297]
- 124361810: adiponectin receptor protein-like [K07297]
- Lkb1 (124367606): serine/threonine-protein kinase STK11 [K07298; EC 2.7.11.1]
- 124354982: adipokinetic hormone/corazonin-related peptide receptor variant I-like isoform X1 [K28251]
- 124366634: LOW QUALITY PROTEIN: gonadotropin-releasing hormone II receptor [K28250]
- 124366642: adipokinetic hormone/corazonin-related peptide receptor variant I-like [K28251]

Name of this pathway: Hormone signaling - Homalodisca vitripennis (glassy-winged sharpshooter)
KEGG pathway hvi04081
Class: Environmental Information Processing > Signaling molecules and interaction
